Organism: Lolium perenne
Source: MapMan bin assignment (PLAZA 5.0)

Genes assigned to this bin (3):
- V3.Lp_chr6_0G14720
- V3.Lp_chr6_0G18962
- V3.Lp_chr6_0G18960

MapMan bin: Protein biosynthesis > organelle machinery > mitochondrial ribosome > small ribosomal subunit proteome > component mtRPS15
Identifier: 17.7.1.2.13
Parent bin: Protein biosynthesis > organelle machinery > mitochondrial ribosome > small ribosomal subunit proteome
